Degradation of flavonoids - Aerococcus urinaehominis
KEGG pathway auh00946
Organism: Aerococcus urinaehominis (Prokaryotes > Bacteria > Bacilli > Aerococcus)
Derived from the reference map by orthology, which does not show that the pathway is active here.
Class: Metabolism > Biosynthesis of other secondary metabolites

## Reactions
  Daidzin => Daidzein. Daidzin + H2O <=> Daidzein + beta-D-Glucose (R13051, EC 3.2.1.21). Catalysed by beta-glucosidase: AWM75_01260, AWM75_03160.
  Genistin => Genistein. Genistin + H2O <=> Genistein + beta-D-Glucose (R13052, EC 3.2.1.21). Catalysed by beta-glucosidase: AWM75_01260, AWM75_03160.
  Isoquercitrin => Quercetin. Isoquercitrin + H2O <=> Quercetin + beta-D-Glucose (R13065, EC 3.2.1.21). Catalysed by beta-glucosidase: AWM75_01260, AWM75_03160.
  Naringenin 7-O-beta-D-glucoside => Naringenin. Naringenin 7-O-beta-D-glucoside + H2O <=> Naringenin + beta-D-Glucose (R13081, EC 3.2.1.21). Catalysed by beta-glucosidase: AWM75_01260, AWM75_03160.
